# Glycine, serine and threonine metabolism - Pseudomonas rhodesiae
KEGG pathway prx00260
Organism: Pseudomonas rhodesiae (Prokaryotes > Bacteria > other Gammaproteobacteria > Pseudomonas)
Projected from a reference pathway through KEGG orthologs, so not all of it need apply to this organism.
Class: Metabolism > Amino acid metabolism

[Betaine degradation, bacteria, betaine => pyruvate (module M00975, complete in this genome)]
1. Betaine => N,N-Dimethylglycine. Betaine + NADH + H+ + Oxygen <=> N,N-Dimethylglycine + NAD+ + Formaldehyde + H2O (R13016, EC 1.14.13.251). Catalysed by glycine betaine monooxygenase A: gbcA (HRH33_24835); glycine betaine monooxygenase B: gbcB (HRH33_24830).
2. N,N-Dimethylglycine => Sarcosine. N,N-Dimethylglycine + 2 Oxidized ferredoxin + H2O <=> Sarcosine + Formaldehyde + 2 Reduced ferredoxin + 2 H+ (R13028, EC 1.5.7.3). Catalysed by N,N-dimethylglycine/sarcosine dehydrogenase: dgcA (HRH33_24920); N,N-dimethylglycine/sarcosine dehydrogenase ferredoxin subunit: dgcB (HRH33_24915); N,N-dimethylglycine/sarcosine catabolism electron transfer flavoprotein subunit alpha: HRH33_24910; N,N-dimethylglycine/sarcosine catabolism electron transfer flavoprotein subunit beta: HRH33_24905.
3. Sarcosine => Glycine. Sarcosine + H2O + Oxygen <=> Glycine + Formaldehyde + Hydrogen peroxide (R00610, EC 1.5.3.1). Catalysed by sarcosine oxidase: solA (HRH33_15630); sarcosine oxidase, subunit alpha: HRH33_24790; sarcosine oxidase, subunit beta: HRH33_24800; sarcosine oxidase, subunit delta: HRH33_24795; sarcosine oxidase, subunit gamma: soxG (HRH33_24785). Alternatively: Sarcosine + Tetrahydrofolate + Oxygen <=> Glycine + 5,10-Methylenetetrahydrofolate + Hydrogen peroxide (R12967, EC 1.5.3.24). Catalysed by sarcosine oxidase, subunit alpha: HRH33_24790; sarcosine oxidase, subunit beta: HRH33_24800; sarcosine oxidase, subunit delta: HRH33_24795; sarcosine oxidase, subunit gamma: soxG. Alternatively: Sarcosine + 2 Oxidized ferredoxin + H2O <=> Glycine + Formaldehyde + 2 Reduced ferredoxin + 2 H+ (R13029, EC 1.5.7.3). Catalysed by N,N-dimethylglycine/sarcosine dehydrogenase: dgcA; N,N-dimethylglycine/sarcosine dehydrogenase ferredoxin subunit: dgcB; N,N-dimethylglycine/sarcosine catabolism electron transfer flavoprotein subunit alpha: HRH33_24910; N,N-dimethylglycine/sarcosine catabolism electron transfer flavoprotein subunit beta: HRH33_24905.
4. Glycine <=> L-Serine. 5,10-Methylenetetrahydrofolate + Glycine + H2O <=> Tetrahydrofolate + L-Serine (R00945, EC 2.1.2.1). Catalysed by glycine hydroxymethyltransferase: HRH33_23225, HRH33_24805.
5. L-Serine => Pyruvate. L-Serine <=> Pyruvate + Ammonia (R00220, EC 4.3.1.17, 4.3.1.19). Catalysed by L-serine dehydratase: HRH33_06015, HRH33_21380, HRH33_24985; threonine dehydratase: ilvA (HRH33_12495), ilvA (HRH33_25670).

[Threonine biosynthesis, aspartate => homoserine => threonine (module M00018, complete in this genome)]
1. L-Aspartate => 4-Phospho-L-aspartate. ATP + L-Aspartate <=> ADP + 4-Phospho-L-aspartate (R00480, EC 2.7.2.4). Catalysed by aspartate kinase: HRH33_20755.
2. 4-Phospho-L-aspartate => L-Aspartate 4-semialdehyde. L-Aspartate 4-semialdehyde + Orthophosphate + NADP+ <=> 4-Phospho-L-aspartate + NADPH + H+ (R02291, EC 1.2.1.11). Catalysed by aspartate-semialdehyde dehydrogenase: asd (HRH33_18165).
3. L-Aspartate 4-semialdehyde <=> L-Homoserine. L-Homoserine + NAD+ <=> L-Aspartate 4-semialdehyde + NADH + H+ (R01773, EC 1.1.1.3). Catalysed by homoserine dehydrogenase: HRH33_21905. Alternatively: L-Homoserine + NADP+ <=> L-Aspartate 4-semialdehyde + NADPH + H+ (R01775, EC 1.1.1.3). Catalysed by homoserine dehydrogenase: HRH33_21905.
4. L-Homoserine => O-Phospho-L-homoserine. ATP + L-Homoserine <=> ADP + O-Phospho-L-homoserine (R01771, EC 2.7.1.39). Catalysed by phosphoserine / homoserine phosphotransferase: thrH (HRH33_20245); homoserine kinase type II: HRH33_01280.
5. O-Phospho-L-homoserine => L-Threonine. O-Phospho-L-homoserine + H2O <=> L-Threonine + Orthophosphate (R01466, EC 4.2.3.1). Catalysed by threonine synthase: HRH33_21900.

[Serine biosynthesis, glycerate-3P => serine (module M00020, complete in this genome)]
1. 3-Phospho-D-glycerate <=> 3-Phosphonooxypyruvate. 3-Phospho-D-glycerate + NAD+ <=> 3-Phosphonooxypyruvate + NADH + H+ (R01513, EC 1.1.1.95). Catalysed by D-3-phosphoglycerate dehydrogenase / 2-oxoglutarate reductase: serA (HRH33_25705).
2. 3-Phosphonooxypyruvate <=> O-Phospho-L-serine. O-Phospho-L-serine + 2-Oxoglutarate <=> 3-Phosphonooxypyruvate + L-Glutamate (R04173, EC 2.6.1.52). Catalysed by phosphoserine aminotransferase: serC (HRH33_09020).
3. O-Phospho-L-serine => L-Serine. O-Phospho-L-serine + H2O <=> L-Serine + Orthophosphate (R00582, EC 3.1.3.3). Catalysed by phosphoserine phosphatase: serB (HRH33_03425); phosphoserine / homoserine phosphotransferase: thrH.

[Betaine biosynthesis, choline => betaine (module M00555, complete in this genome)]
1. Choline => Betaine aldehyde. Choline + Acceptor <=> Betaine aldehyde + Reduced acceptor (R01025, EC 1.1.99.1). Catalysed by choline dehydrogenase: betA (HRH33_25020).
2. Betaine aldehyde => Betaine. Betaine aldehyde + NAD+ + H2O <=> Betaine + NADH + 2 H+ (R02565, EC 1.2.1.8). Catalysed by betaine-aldehyde dehydrogenase: betB (HRH33_25015). Alternatively: Betaine aldehyde + NADP+ + H2O <=> Betaine + NADPH + 2 H+ (R02566, EC 1.2.1.8). Catalysed by betaine-aldehyde dehydrogenase: betB.

[Glycine cleavage system (module M00621, complete in this genome)]
1. Glycine + Lipoylprotein <=> [Protein]-S8-aminomethyldihydrolipoyllysine + CO2 (R03425, EC 1.4.4.2). Catalysed by glycine cleavage system P protein (glycine dehydrogenase): gcvP (HRH33_21375).
2. [Protein]-S8-aminomethyldihydrolipoyllysine + Tetrahydrofolate <=> Dihydrolipoylprotein + 5,10-Methylenetetrahydrofolate + Ammonia (R04125, EC 2.1.2.10). Catalysed by glycine cleavage system T protein (aminomethyltransferase): gcvT (HRH33_21385), gcvT (HRH33_25890).
3. Dihydrolipoylprotein => Lipoylprotein. Dihydrolipoylprotein + NAD+ <=> Lipoylprotein + NADH + H+ (R03815, EC 1.8.1.4). Catalysed by dihydrolipoyl dehydrogenase: lpdA (HRH33_09890), lpdA (HRH33_17530).
4. From the substrate of step 2: Glycine + Tetrahydrofolate => Ammonia + 5,10-Methylenetetrahydrofolate. Glycine + Tetrahydrofolate + NAD+ <=> 5,10-Methylenetetrahydrofolate + Ammonia + CO2 + NADH + H+ (R01221, EC 1.4.1.27). Catalysed by glycine cleavage system P protein (glycine dehydrogenase): gcvP; dihydrolipoyl dehydrogenase: lpdA; glycine cleavage system T protein (aminomethyltransferase): gcvT; glycine cleavage system H protein: gcvH (HRH33_21370), gcvH (HRH33_25885).

[Further reactions]
L-Aspartate 4-semialdehyde => L-2,4-Diaminobutanoate. L-Glutamate + L-Aspartate 4-semialdehyde <=> 2-Oxoglutarate + L-2,4-Diaminobutanoate (R06977, EC 2.6.1.76). Catalysed by diaminobutyrate-2-oxoglutarate transaminase: HRH33_18970.
L-Threonine <=> Glycine. L-Threonine <=> Glycine + Acetaldehyde (R00751, EC 4.1.2.48). Catalysed by threonine aldolase: ltaE (HRH33_20765), HRH33_24815.
Glycine <=> L-Allothreonine. L-Allothreonine <=> Glycine + Acetaldehyde (R06171, EC 4.1.2.48). Catalysed by threonine aldolase: ltaE, HRH33_24815.
Glycine => N,N-Dimethylglycine. 2 S-Adenosyl-L-methionine + Glycine <=> 2 S-Adenosyl-L-homocysteine + N,N-Dimethylglycine (R10060, EC 2.1.1.156). Catalysed by glycine/sarcosine N-methyltransferase: HRH33_10580.
L-Threonine => 2-Oxobutanoate. L-Threonine <=> 2-Oxobutanoate + Ammonia (R00996, EC 4.3.1.19). Catalysed by threonine dehydratase: ilvA.
L-Serine <=> D-Serine (R00589, EC 5.1.1.10). Catalysed by amino-acid racemase: HRH33_14155.
D-Serine <=> Pyruvate. D-Serine <=> Pyruvate + Ammonia (R00221, EC 4.3.1.18). Catalysed by D-serine dehydratase: HRH33_15530.
L-Serine => Phosphatidylserine. CDP-diacylglycerol + L-Serine <=> CMP + Phosphatidylserine (R01800, EC 2.7.8.8). Catalysed by CDP-diacylglycerol---serine O-phosphatidyltransferase: pssA (HRH33_13285); CDP-diacylglycerol---serine O-phosphatidyltransferase: pssA (HRH33_22745).
L-Serine => L-Tryptophan. L-Serine + Indoleglycerol phosphate <=> L-Tryptophan + D-Glyceraldehyde 3-phosphate + H2O (R02722, EC 4.2.1.20). Catalysed by tryptophan synthase alpha chain: HRH33_01070; tryptophan synthase beta chain: trpB (HRH33_01075).
D-Glycerate <=> Hydroxypyruvate. D-Glycerate + NAD+ <=> Hydroxypyruvate + NADH + H+ (R01388, EC 1.1.1.29, 1.1.1.81). Catalysed by glycerate dehydrogenase: HRH33_05460; glyoxylate/hydroxypyruvate/2-ketogluconate reductase: HRH33_05685.
D-Glycerate <=> Hydroxypyruvate. D-Glycerate + NADP+ <=> Hydroxypyruvate + NADPH + H+ (R01392, EC 1.1.1.79, 1.1.1.81). Catalysed by glyoxylate/hydroxypyruvate/2-ketogluconate reductase: HRH33_05685.
D-Glycerate => 2-Phospho-D-glycerate. D-Glycerate + ATP <=> 2-Phospho-D-glycerate + ADP (R08572, EC 2.7.1.165). Catalysed by glycerate 2-kinase: HRH33_14170; glycerate 2-kinase: HRH33_09755.
2-Phospho-D-glycerate <=> 3-Phospho-D-glycerate (R01518, EC 5.4.2.12). Catalysed by 2,3-bisphosphoglycerate-independent phosphoglycerate mutase: HRH33_02595.

[Modules complete in this genome]
Serine biosynthesis, glycerate-3P => serine (M00020)
Threonine biosynthesis, aspartate => homoserine => threonine (M00018)
Betaine biosynthesis, choline => betaine (M00555)
Glycine cleavage system (M00621)
Betaine degradation, bacteria, betaine => pyruvate (M00975)
